AGORA2 Blautia wexlerae ERR2230049: Urea cycle
Organism: Blautia wexlerae ERR2230049
8 reactions and 9 genes.

- Acetyl-CoA + L-glutamate -> N-acetyl-L-glutamate(2-) + CoA + H+ in the cytosol. N-acetylglutamate synthase (EC 2.3.1.1), encoded by ERR2230049.contigs.RAST.CDS.1100.
- N(2)-acetyl-L-ornithine + H2O <-> Acetate + Ornithine in the cytosol. Acetylornithine deacetylase, reversible (EC 3.5.1.14, 3.5.1.16), encoded by ERR2230049.contigs.RAST.CDS.2055 or ERR2230049.contigs.RAST.CDS.1756.
- Carbamoyl phosphate + Ornithine <-> L-citrulline + H+ + phosphate in the cytosol. ornithine carbamoyltransferase (EC 2.1.3.3), encoded by ERR2230049.contigs.RAST.CDS.1754 or ERR2230049.contigs.RAST.CDS.2970.
- H+ + Ornithine -> CO2 + Putrescine in the cytosol. Ornithine Decarboxylase (EC 4.1.1.17), encoded by ERR2230049.contigs.RAST.CDS.964.
- S-Adenosylmethioninamine + Putrescine -> 5-Methylthioadenosine + H+ + Spermidine in the cytosol. Spermidine Synthase (EC 2.5.1.16), encoded by ERR2230049.contigs.RAST.CDS.2499.
- 2-acetamido-5-oxopentanoate + NADP+ + phosphate <-> N-acetyl-L-gamma-glutamyl phosphate(3-) + H+ + NADPH in the cytosol. N-acetyl-g-glutamyl-phosphate reductase (EC 1.2.1.38), encoded by ERR2230049.contigs.RAST.CDS.1102.
- L-arginine + H2O -> Ornithine + Urea in the cytosol. Arginase (EC 3.5.3.1), encoded by ERR2230049.contigs.RAST.CDS.1571.
- L-Glutamate 5-semialdehyde -> 1-Pyrroline-5-carboxylate + H2O + H+ in the cytosol. L-Glutamate 5-Semialdehyde Dehydratase (Spontaneous), no gene assigned.